AGORA2 Bacteroides thetaiotaomicron ERR2230081: Transport, periplasmatic (part 1 of 2)
Organism: Bacteroides thetaiotaomicron ERR2230081
316 reactions.

1. (S)-propane-1,2-diol diffusion extracellular to periplasm (12PPD_Stex)
   (S)-propane-1,2-diol [extracellular space] <=> (S)-propane-1,2-diol [periplasm]

2. S-Propane-1,2-diol facilitated transport, periplasmatic (12PPDtpp)
   (S)-propane-1,2-diol [periplasm] <=> (S)-propane-1,2-diol [cytosol]

3. meso-2,6-Diaminoheptanedioate diffusion extracellular to periplasm (26DAP_Mtex)
   meso-2,6-Diaminoheptanedioate [extracellular space] <=> meso-2,6-Diaminoheptanedioate [periplasm]

4. meso-2,6-Diaminoheptanedioate transport via proton symport, reversible, periplasmatic (26DAPt2rpp)
   meso-2,6-Diaminoheptanedioate [periplasm] + proton [periplasm] <=> meso-2,6-Diaminoheptanedioate [cytosol] + proton [cytosol]

5. 2-o-methylfucose (rare sugar in rhamnogalacturonan II) diffusion extracellular to periplasm (2OMFUCtex)
   2-o-methylfucose (rare sugar in rhamnogalacturonan II) [extracellular space] <=> 2-o-methylfucose (rare sugar in rhamnogalacturonan II) [periplasm]

6. 2-O-methylxylose (rare sugar in rhamnogalacturonan II) diffusion extracellular to periplasm (2OMXYLtex)
   2-O-methylxylose (rare sugar in rhamnogalacturonan II) [extracellular space] <=> 2-O-methylxylose (rare sugar in rhamnogalacturonan II) [periplasm]

7. 3-deoxy-d-lyxo-heptulosaric acid (rare sugar in rhamnogalacturonan II) diffusion extracellular to periplasm (3DDLHEPTtex)
   3-deoxy-d-lyxo-heptulosaric acid (rare sugar in rhamnogalacturonan II) [extracellular space] <=> 3-deoxy-d-lyxo-heptulosaric acid (rare sugar in rhamnogalacturonan II) [periplasm]

8. Aceric acid (3-C-carboxy-5-deoxy-l-xylose) (rare sugar in rhamnogalacturonan II) diffusion extracellular to periplasm (ACERAtex)
   Aceric acid (3-C-carboxy-5-deoxy-l-xylose) (rare sugar in rhamnogalacturonan II) [extracellular space] <=> Aceric acid (3-C-carboxy-5-deoxy-l-xylose) (rare sugar in rhamnogalacturonan II) [periplasm]

9. Dimer GalNAc-GlcA diffusion extracellular to periplasm (ACGALGLCURtex)
   Dimer GalNAc-GlcA [extracellular space] <=> Dimer GalNAc-GlcA [periplasm]

10. Dimer GalNAc-IdoA2S diffusion extracellular to periplasm (ACGALIDOUR2Stex)
   Dimer GalNAc-IdoA2S [extracellular space] <=> Dimer GalNAc-IdoA2S [periplasm]

11. Dimer GalNAc-IdoA diffusion extracellular to periplasm (ACGALIDOURtex)
   Dimer GalNAc-IdoA [extracellular space] <=> Dimer GalNAc-IdoA [periplasm]

12. N-acetyl-D-galactosamine diffusion extracellular to periplasm (ACGALtex)
   N-acetyl-D-galactosamine [extracellular space] <=> N-acetyl-D-galactosamine [periplasm]

13. N-acetylgalactosamine reversible transport via proton symport, periplasmatic (ACGALt2rpp)
   N-acetyl-D-galactosamine [periplasm] + proton [periplasm] <=> N-acetyl-D-galactosamine [cytosol] + proton [cytosol]

14. N-acetyl-D-glucosamine diffusion extracellular to periplasm (ACGAMtex)
   N-acetyl-D-glucosamine [extracellular space] <=> N-acetyl-D-glucosamine [periplasm]

15. acgam[c] transport via proton symport, periplasmatic (ACGAMtr2pp)
   N-acetyl-D-glucosamine [periplasm] + proton [periplasm] <=> N-acetyl-D-glucosamine [cytosol] + proton [cytosol]

16. N-acetylneuraminate diffusion extracellular to periplasm (ACNAMtex)
   N-acetylneuraminate [extracellular space] <=> N-acetylneuraminate [periplasm]

17. N-acetylneuraminic acid uptake via ABC transporter, periplasmatic (ACNAMabcpp)
   N-acetylneuraminate [periplasm] + ATP [cytosol] + Water [cytosol] => N-acetylneuraminate [cytosol] + ADP [cytosol] + proton [cytosol] + hydrogenphosphate [cytosol]

18. acetate diffusion extracellular to periplasm (ACtex)
   Acetate [extracellular space] <=> Acetate [periplasm]

19. Acetate Reversible Transport via Proton Symport, periplasmatic (ACt2rpp)
   Acetate [periplasm] + proton [periplasm] <=> Acetate [cytosol] + proton [cytosol]

20. Adenine diffusion extracellular to periplasm (ADEtex)
   Adenine [extracellular space] <=> Adenine [periplasm]

21. Adenosine diffusion extracellular to periplasm (ADNtex)
   Adenosine [extracellular space] <=> Adenosine [periplasm]

22. Adenosine Transport Cnt3, periplasmatic (ADNCNT3tcpp)
   Adenosine [periplasm] + proton [periplasm] <=> Adenosine [cytosol] + proton [cytosol]

23. Adenosylcobalamin diffusion extracellular to periplasm (ADOCBLtex)
   Adenosylcobalamin [extracellular space] <=> Adenosylcobalamin [periplasm]

24. Adenosylcobalamin transport via ABC system, periplasmatic (ADOCBLabcpp)
   Adenosylcobalamin [periplasm] + ATP [cytosol] + Water [cytosol] => Adenosylcobalamin [cytosol] + ADP [cytosol] + proton [cytosol] + hydrogenphosphate [cytosol]

25. L-alanine diffusion extracellular to periplasm (ALA_Ltex)
   L-alanine [extracellular space] <=> L-alanine [periplasm]

26. L-Alanine Reversible Transport via Proton Symport, periplasmatic (ALAt2rpp)
   L-alanine [periplasm] + proton [periplasm] <=> L-alanine [cytosol] + proton [cytosol]

27. Amylopectin, 900 repeat units diffusion extracellular to periplasm (AMYLOPECT900tex)
   Amylopectin, 900 repeat units [extracellular space] <=> Amylopectin, 900 repeat units [periplasm]

28. amylose (n=300 repeat units, alpha-1,4-glc) diffusion extracellular to periplasm (AMYLOSE300tex)
   amylose (n=300 repeat units, alpha-1,4-glc) [extracellular space] <=> amylose (n=300 repeat units, alpha-1,4-glc) [periplasm]

29. D-Apiose (rare sugar in rhamnogalacturonan II) diffusion extracellular to periplasm (APIO_Dtex)
   D-Apiose (rare sugar in rhamnogalacturonan II) [extracellular space] <=> D-Apiose (rare sugar in rhamnogalacturonan II) [periplasm]

30. Arabinan, polymer of 1,5-a-L-linked arabinofuranose units substituted by 1,3 or 1,2 linked branches, MW ~ 15000 Da (REF: www.meg... <Preview truncated at 128 characters> (ARABINAN101tex)
   Arabinan [extracellular space] <=> Arabinan [periplasm]

31. Larch arabinogalactan, gal/ara 6:1, small amount of glcur, MW ~ 116000 diffusion extracellular to periplasm (ARABINOGALtex)
   Larch arabinogalactan [extracellular space] <=> Larch arabinogalactan [periplasm]

32. Arabinoxylan, 30 xyl_D, 18 arab_L, 3 gal, 3 glc_D diffusion extracellular to periplasm (ARABINOXYLtex)
   Arabinoxylan [extracellular space] <=> Arabinoxylan [periplasm]

33. Arabinotriose diffusion extracellular to periplasm (ARABTTRtex)
   Arabinotriose [extracellular space] <=> Arabinotriose [periplasm]

34. L-arabinose diffusion extracellular to periplasm (ARAB_Ltex)
   L-arabinose [extracellular space] <=> L-arabinose [periplasm]

35. L-arabinose transport via ABC system, periplasmatic (ARBabcpp), EC 3.6.3.17
   L-arabinose [periplasm] + ATP [cytosol] + Water [cytosol] => ADP [cytosol] + L-arabinose [cytosol] + proton [cytosol] + hydrogenphosphate [cytosol]

36. L-arginine diffusion extracellular to periplasm (ARG_Ltex)
   L-arginine [extracellular space] <=> L-arginine [periplasm]

37. L arginine transport in via proton symport, periplasmatic (ARGt2pp)
   L-arginine [periplasm] + proton [periplasm] => L-arginine [cytosol] + proton [cytosol]

38. Arsenobetaine diffusion extracellular to periplasm (ARSENBtex)
   Arsenobetaine [extracellular space] <=> Arsenobetaine [periplasm]

39. arsenobetaine transport in via ABC system, periplasmatic (ARSENBabcpp)
   Arsenobetaine [periplasm] + ATP [cytosol] + Water [cytosol] => ADP [cytosol] + Arsenobetaine [cytosol] + proton [cytosol] + hydrogenphosphate [cytosol]

40. Benzamide transport via proton symport, periplasm (BZAMt2rpp)
   Benzamide [periplasm] + proton [periplasm] <=> Benzamide [cytosol] + proton [cytosol]

41. beta-glucuronidase reaction product export Benzoate, periplasmatic (BZtepp)
   benzoate [cytosol] => benzoate [periplasm]

42. benzoate diffusion extracellular to periplasm (BZtex)
   benzoate [extracellular space] <=> benzoate [periplasm]

43. calcium(2+) diffusion extracellular to periplasm (CA2tex), EC 3.6.3.8
   calcium(2+) [extracellular space] <=> calcium(2+) [periplasm]

44. Calcium transport via proton antiport, irreversible, periplasmatic (CAt4ipp)
   calcium(2+) [periplasm] + proton [cytosol] => calcium(2+) [cytosol] + proton [periplasm]

45. Cob(I)alamin diffusion extracellular to periplasm (CBL1tex)
   Cob(I)alamin [extracellular space] <=> Cob(I)alamin [periplasm]

46. Cob(1)alamin transport via ABC system, periplasmatic (CBL1abcpp), EC 3.6.3.33
   ATP [cytosol] + Cob(I)alamin [periplasm] + Water [cytosol] => ADP [cytosol] + Cob(I)alamin [cytosol] + proton [cytosol] + hydrogenphosphate [cytosol]

47. Cob(II)alamin diffusion extracellular to periplasm (CBL2tex)
   Cob(II)alamin [extracellular space] <=> Cob(II)alamin [periplasm]

48. Cob(II)alamin transport via ABC system, periplasmatic (CBL2abcpp)
   ATP [cytosol] + Cob(II)alamin [periplasm] + Water [cytosol] => ADP [cytosol] + Cob(II)alamin [cytosol] + proton [cytosol] + hydrogenphosphate [cytosol]

49. cadmium transport out via ABC system, periplasmatic (CD2abc1pp)
   ATP [cytosol] + Cadmium [cytosol] + Water [cytosol] => ADP [cytosol] + Cadmium [periplasm] + proton [cytosol] + hydrogenphosphate [cytosol]

50. cadmium transport out via antiport, reversible, periplasmatic (CD2t6rpp)
   Cadmium [cytosol] + proton [periplasm] + potassium [periplasm] <=> Cadmium [periplasm] + proton [cytosol] + potassium [cytosol]

51. Cadmium diffusion extracellular to periplasm (CD2tex)
   Cadmium [extracellular space] <=> Cadmium [periplasm]

52. potassium transport via uniport reversible (facilitated diffusion), periplasmatic (Kt1rpp)
   potassium [periplasm] <=> potassium [cytosol]

53. potassium proton antiporter irreversible, periplasmatic (Kt3pp)
   proton [periplasm] + potassium [cytosol] => proton [cytosol] + potassium [periplasm]

54. potassium diffusion extracellular to periplasm (Ktex)
   potassium [extracellular space] <=> potassium [periplasm]

55. ZN2t4, periplasmatic (ZN2t4pp)
   proton [periplasm] + potassium [periplasm] + Zinc [cytosol] <=> proton [cytosol] + potassium [cytosol] + Zinc [periplasm]

56. Zinc diffusion extracellular to periplasm (ZN2tex)
   Zinc [extracellular space] <=> Zinc [periplasm]

57. zinc transport via ABC system, periplasmatic (ZNabcpp), EC 3.6.3.5
   ATP [cytosol] + Water [cytosol] + Zinc [periplasm] => ADP [cytosol] + proton [cytosol] + hydrogenphosphate [cytosol] + Zinc [cytosol]

58. Chloride diffusion extracellular to periplasm (CLtex)
   Chloride [extracellular space] <=> Chloride [periplasm]

59. Major Facilitator(MFS) TCDB:2.A.1.14.6, periplasmatic (r2137pp)
   Chloride [periplasm] <=> Chloride [cytosol]

60. carbon dioxide diffusion extracellular to periplasm (CO2tex)
   Carbon dioxide [extracellular space] <=> Carbon dioxide [periplasm]

61. CO2 Transporter via Diffusion, periplasmatic (CO2tpp)
   Carbon dioxide [periplasm] <=> Carbon dioxide [cytosol]

62. Co2+ diffusion extracellular to periplasm (COBALT2tex)
   Co2+ [extracellular space] <=> Co2+ [periplasm]

63. cobalt transport in/out via permease (no H+), periplasmatic (COBALTt5pp)
   Co2+ [cytosol] <=> Co2+ [periplasm]

64. Core 2 diffusion extracellular to periplasm (CORE2tex)
   Core 2 [extracellular space] <=> Core 2 [periplasm]

65. Core 3 diffusion extracellular to periplasm (CORE3tex)
   Core 3 [extracellular space] <=> Core 3 [periplasm]

66. Core 4 diffusion extracellular to periplasm (CORE4tex)
   Core 4 [extracellular space] <=> Core 4 [periplasm]

67. Core 5 diffusion extracellular to periplasm (CORE5tex)
   Core 5 [extracellular space] <=> Core 5 [periplasm]

68. Core 6 diffusion extracellular to periplasm (CORE6tex)
   Core 6 [extracellular space] <=> Core 6 [periplasm]

69. Core 7 diffusion extracellular to periplasm (CORE7tex)
   Core 7 [extracellular space] <=> Core 7 [periplasm]

70. Core 8 diffusion extracellular to periplasm (CORE8tex)
   Core 8 [extracellular space] <=> Core 8 [periplasm]

71. chromate transport out via proton antiport, periplasmatic (CRO4t3pp)
   chromate [cytosol] + proton [periplasm] <=> chromate [periplasm] + proton [cytosol]

72. chromate diffusion extracellular to periplasm (CRO4tex)
   chromate [extracellular space] <=> chromate [periplasm]

73. Not degradable product CSABCPASE_A/B, Gal4S-Gal-Xyl-L-Ser-protein diffusion extracellular to periplasm (CSPG_AB_RESTtex)
   Not degradable product CSABCPASE_A/B, Gal4S-Gal-Xyl-L-Ser-protein [extracellular space] <=> Not degradable product CSABCPASE_A/B, Gal4S-Gal-Xyl-L-Ser-protein [periplasm]

74. Dimer GalNAc4S-GlcA diffusion extracellular to periplasm (CSPG_A_DEGRtex)
   Dimer GalNAc4S-GlcA [extracellular space] <=> Dimer GalNAc4S-GlcA [periplasm]

75. chondroitin sulfate A (GalNAc4S-GlcA) proteoglycan diffusion extracellular to periplasm (CSPG_Atex)
   chondroitin sulfate A (GalNAc4S-GlcA) proteoglycan [extracellular space] <=> chondroitin sulfate A (GalNAc4S-GlcA) proteoglycan [periplasm]

76. Dimer GalNAc4S-IdoA2S diffusion extracellular to periplasm (CSPG_B_DEGRtex)
   Dimer GalNAc4S-IdoA2S [extracellular space] <=> Dimer GalNAc4S-IdoA2S [periplasm]

77. chondroitin sulfate B / dermatan sulfate (IdoA2S-GalNAc4S) proteoglycan diffusion extracellular to periplasm (CSPG_Btex)
   chondroitin sulfate B / dermatan sulfate (IdoA2S-GalNAc4S) proteoglycan [extracellular space] <=> chondroitin sulfate B / dermatan sulfate (IdoA2S-GalNAc4S) proteoglycan [periplasm]

78. Dimer GalNAc6S-GlcA diffusion extracellular to periplasm (CSPG_C_DEGRtex)
   Dimer GalNAc6S-GlcA [extracellular space] <=> Dimer GalNAc6S-GlcA [periplasm]

79. Not degradable product CSABCPASE_C, Gal6S-Gal-Xyl-L-Ser-protein diffusion extracellular to periplasm (CSPG_C_RESTtex)
   Not degradable product CSABCPASE_C, Gal6S-Gal-Xyl-L-Ser-protein [extracellular space] <=> Not degradable product CSABCPASE_C, Gal6S-Gal-Xyl-L-Ser-protein [periplasm]

80. chondroitin sulfate C (GalNAc6S-GlcA) proteoglycan diffusion extracellular to periplasm (CSPG_Ctex)
   chondroitin sulfate C (GalNAc6S-GlcA) proteoglycan [extracellular space] <=> chondroitin sulfate C (GalNAc6S-GlcA) proteoglycan [periplasm]

81. crotonobetaine diffusion extracellular to periplasm (CTBTtex)
   crotonobetaine [extracellular space] <=> crotonobetaine [periplasm]

82. Crotono-betaine ABC transport, periplasmatic (CTBTabcpp)
   ATP [cytosol] + crotonobetaine [periplasm] + Water [cytosol] => ADP [cytosol] + crotonobetaine [cytosol] + proton [cytosol] + hydrogenphosphate [cytosol]

83. Cu2+ diffusion extracellular to periplasm (CU2tex)
   Cu2+ [extracellular space] <=> Cu2+ [periplasm]

84. Copper transport via ABC system, periplasmatic (Cuabcpp)
   ATP [cytosol] + Cu2+ [periplasm] + Water [cytosol] => ADP [cytosol] + Cu2+ [cytosol] + proton [cytosol] + hydrogenphosphate [cytosol]

85. Copper export via ATPase, periplasmatic (Cut1pp)
   ATP [cytosol] + Cu2+ [cytosol] + Water [cytosol] => ADP [cytosol] + Cu2+ [periplasm] + proton [cytosol] + hydrogenphosphate [cytosol]

86. L-cysteine diffusion extracellular to periplasm (CYS_Ltex)
   L-cysteine [extracellular space] <=> L-cysteine [periplasm]

87. Cytidine diffusion extracellular to periplasm (CYTDtex)
   Cytidine [extracellular space] <=> Cytidine [periplasm]

88. Cytidine Transport in via Proton Symport, Reversible, periplasmatic (CYTDt2rpp)
   Cytidine [periplasm] + proton [periplasm] <=> Cytidine [cytosol] + proton [cytosol]

89. 2-deoxyadenosine diffusion extracellular to periplasm (DAD_2tex)
   2-deoxyadenosine [extracellular space] <=> 2-deoxyadenosine [periplasm]

90. deoxyadenosine transport in via proton symport reversible, periplasmatic (DADNt2rpp)
   2-deoxyadenosine [periplasm] + proton [periplasm] <=> 2-deoxyadenosine [cytosol] + proton [cytosol]

91. Deoxycytidine diffusion extracellular to periplasm (DCYTtex)
   Deoxycytidine [extracellular space] <=> Deoxycytidine [periplasm]

92. deoxycytidine transport in via proton symport reversible, periplasmatic (DCYTt2rpp)
   Deoxycytidine [periplasm] + proton [periplasm] <=> Deoxycytidine [cytosol] + proton [cytosol]

93. Dextran 40, 1,6-alpha-D-Glucan diffusion extracellular to periplasm (DEXTRAN40tex)
   Dextran 40, 1,6-alpha-D-Glucan [extracellular space] <=> Dextran 40, 1,6-alpha-D-Glucan [periplasm]

94. Dextrin diffusion extracellular to periplasm (DEXTRINtex)
   Dextrin [extracellular space] <=> Dextrin [periplasm]

95. Dextrin uptake via ABC transporter, periplasmatic (DEXTRINabcpp)
   ATP [cytosol] + Dextrin [periplasm] + Water [cytosol] => ADP [cytosol] + Dextrin [cytosol] + proton [cytosol] + hydrogenphosphate [cytosol]

96. Deoxyguanosine diffusion extracellular to periplasm (DGSNtex)
   Deoxyguanosine [extracellular space] <=> Deoxyguanosine [periplasm]

97. deoxyguanosine transport in via proton symport, periplasmatic (DGSNt2pp)
   Deoxyguanosine [periplasm] + proton [periplasm] => Deoxyguanosine [cytosol] + proton [cytosol]

98. Deoxyinosine diffusion extracellular to periplasm (DINtex)
   Deoxyinosine [extracellular space] <=> Deoxyinosine [periplasm]

99. deoxyinosine transport in via proton symport, periplasmatic (DINSt2pp)
   Deoxyinosine [periplasm] + proton [periplasm] => Deoxyinosine [cytosol] + proton [cytosol]

100. Dimethylamine diffusion extracellular to periplasm (DMAtex)
   Dimethylamine [extracellular space] <=> Dimethylamine [periplasm]

101. Dimethylamine transport via proton symport, reversible, periplasmatic (DMAt2rpp)
   Dimethylamine [periplasm] + proton [periplasm] <=> Dimethylamine [cytosol] + proton [cytosol]

102. disialyl-T antigen diffusion extracellular to periplasm (DST_ANTIGENtex)
   disialyl-T antigen [extracellular space] <=> disialyl-T antigen [periplasm]

103. Deoxyuridine diffusion extracellular to periplasm (DURItex)
   Deoxyuridine [extracellular space] <=> Deoxyuridine [periplasm]

104. deoxyuridine transport in via proton symport, periplasmatic (DURIt2pp)
   Deoxyuridine [periplasm] + proton [periplasm] => Deoxyuridine [cytosol] + proton [cytosol]

105. F1alpha diffusion extracellular to periplasm (F1Atex)
   F1alpha [extracellular space] <=> F1alpha [periplasm]

106. Fe2+ diffusion extracellular to periplasm (FE2tex)
   Fe2+ [extracellular space] <=> Fe2+ [periplasm]

107. iron (II) transport via ABC system, periplasmatic (FE2abcpp)
   ATP [cytosol] + Fe2+ [periplasm] + Water [cytosol] => ADP [cytosol] + Fe2+ [cytosol] + proton [cytosol] + hydrogenphosphate [cytosol]

108. Fe3+ diffusion extracellular to periplasm (FE3tex)
   Fe3+ [extracellular space] <=> Fe3+ [periplasm]

109. iron (III) transport via ABC system, periplasmatic (FE3abcpp), EC 3.6.3.30
   ATP [cytosol] + Fe3+ [periplasm] + Water [cytosol] => ADP [cytosol] + Fe3+ [cytosol] + proton [cytosol] + hydrogenphosphate [cytosol]

110. Formate diffusion extracellular to periplasm (FORtex)
   Formate [extracellular space] <=> Formate [periplasm]

111. formate transport via diffusion, periplasmatic (FORtpp)
   Formate [periplasm] <=> Formate [cytosol]

112. D-Fructose diffusion extracellular to periplasm (FRUtex)
   D-Fructose [extracellular space] <=> D-Fructose [periplasm]

113. D-fructose transport in via proton symport reversible, periplasmatic (FRUt2rpp)
   D-Fructose [periplasm] + proton [periplasm] <=> D-Fructose [cytosol] + proton [cytosol]

114. L-fucose diffusion extracellular to periplasm (FUC_Ltex)
   L-fucose [extracellular space] <=> L-fucose [periplasm]

115. L-fucose transport via proton symport (2 per proton), periplasmatic (FUCt2_1pp)
   2 L-fucose [periplasm] + proton [periplasm] <=> 2 L-fucose [cytosol] + proton [cytosol]

116. Fumarate diffusion extracellular to periplasm (FUMtex)
   Fumarate [extracellular space] <=> Fumarate [periplasm]

117. fumarate irreversible transport via symport, periplasmatic (FUMt2pp)
   Fumarate [periplasm] + proton [periplasm] => Fumarate [cytosol] + proton [cytosol]

118. Galactan (ECMDB21653) diffusion extracellular to periplasm (GALACTANtex)
   Galactan (ECMDB21653) [extracellular space] <=> Galactan (ECMDB21653) [periplasm]

119. galactitol diffusion extracellular to periplasm (GALTtex)
   galactitol [extracellular space] <=> galactitol [periplasm]

120. Galactitol transport via PEP:Pyr PTS, periplasmatic (GALTptspp)
   galactitol [periplasm] + Phosphoenolpyruvate [cytosol] => Galactitol 1-phosphate [cytosol] + Pyruvate [cytosol]

121. Transport of Pyruvate Reversible via Proton Symport, periplasmatic (PYRt2rpp)
   proton [periplasm] + Pyruvate [periplasm] <=> proton [cytosol] + Pyruvate [cytosol]

122. galacturonate transport in via proton symport, periplasmatic (GALURt2rpp)
   D-Galacturonate [cytosol] + proton [cytosol] <=> D-Galacturonate [periplasm] + proton [periplasm]

123. D-Galacturonate diffusion extracellular to periplasm (GALURtex)
   D-Galacturonate [extracellular space] <=> D-Galacturonate [periplasm]

124. D-Galactose diffusion extracellular to periplasm (GALtex)
   D-Galactose [extracellular space] <=> D-Galactose [periplasm]

125. D-galactose transport via ABC system, periplasmatic (GALabcpp), EC 3.6.3.17
   ATP [cytosol] + D-Galactose [periplasm] + Water [cytosol] => ADP [cytosol] + D-Galactose [cytosol] + proton [cytosol] + hydrogenphosphate [cytosol]

126. Glucosamine 2,6-sulfate diffusion extracellular to periplasm (GAM26Stex)
   Glucosamine 2,6-sulfate [extracellular space] <=> Glucosamine 2,6-sulfate [periplasm]

127. D-Glucosamine diffusion extracellular to periplasm (GAMtex)
   D-Glucosamine [extracellular space] <=> D-Glucosamine [periplasm]

128. glucosamine transport (proton symport), periplasmatic (GAMt2rpp)
   D-Glucosamine [periplasm] + proton [periplasm] <=> D-Glucosamine [cytosol] + proton [cytosol]

129. gamma-butyrobetaine diffusion extracellular to periplasm (GBBTNtex)
   gamma-butyrobetaine [extracellular space] <=> gamma-butyrobetaine [periplasm]

130. gbbtn[c] ABC transport, periplasmatic (GBBTNabcpp)
   ATP [cytosol] + gamma-butyrobetaine [periplasm] + Water [cytosol] => ADP [cytosol] + gamma-butyrobetaine [cytosol] + proton [cytosol] + hydrogenphosphate [cytosol]

131. glycolaldehyde diffusion extracellular to periplasm (GCALDtex)
   glycolaldehyde [extracellular space] <=> glycolaldehyde [periplasm]

132. Glycoaldehydye reversible transport, periplasmatic (GCALDtpp)
   glycolaldehyde [periplasm] <=> glycolaldehyde [cytosol]

133. D-glucuronate diffusion extracellular to periplasm (GLCURtex)
   D-glucuronate [extracellular space] <=> D-glucuronate [periplasm]

134. glucuronate transport in via proton symport, periplasmatic (GLCURt2rpp)
   D-glucuronate [periplasm] + proton [periplasm] <=> D-glucuronate [cytosol] + proton [cytosol]

135. D-glucose diffusion extracellular to periplasm (GLC_Dtex)
   D-glucose [extracellular space] <=> D-glucose [periplasm]

136. D-glucose transport via ABC system, periplasmatic (GLCabcpp), EC 3.6.3.17
   ATP [cytosol] + D-glucose [periplasm] + Water [cytosol] => ADP [cytosol] + D-glucose [cytosol] + proton [cytosol] + hydrogenphosphate [cytosol]

137. L-glutamate diffusion extracellular to periplasm (GLU_Ltex)
   L-glutamate [extracellular space] <=> L-glutamate [periplasm]

138. L-glutamate transport via proton symport, reversible, periplasmatic (GLUt2rpp)
   L-glutamate [periplasm] + proton [periplasm] <=> L-glutamate [cytosol] + proton [cytosol]

139. glycine betaine diffusion extracellular to periplasm (GLYBtex)
   glycine betaine [extracellular space] <=> glycine betaine [periplasm]

140. Glycine betaine transport via ABC system, periplasmatic (GLYBabcpp)
   ATP [cytosol] + glycine betaine [periplasm] + Water [cytosol] => ADP [cytosol] + glycine betaine [cytosol] + proton [cytosol] + hydrogenphosphate [cytosol]

141. glycogen, structure 2 (glycogenin-1,6-{7[1,4-Glc], 4[1,4-Glc]}) diffusion extracellular to periplasm (GLYGN2tex)
   glycogen, structure 2 (glycogenin-1,6-{7[1,4-Glc], 4[1,4-Glc]}) [extracellular space] <=> glycogen, structure 2 (glycogenin-1,6-{7[1,4-Glc], 4[1,4-Glc]}) [periplasm]

142. glycogen, structure 4 (glycogenin-1,6-{2[1,4-Glc], [1,4-Glc]}) diffusion extracellular to periplasm (GLYGN4tex)
   glycogen, structure 4 (glycogenin-1,6-{2[1,4-Glc], [1,4-Glc]}) [extracellular space] <=> glycogen, structure 4 (glycogenin-1,6-{2[1,4-Glc], [1,4-Glc]}) [periplasm]

143. glycogen, structure 5 (glycogenin-2[1,4-Glc]) diffusion extracellular to periplasm (GLYGN5tex)
   glycogen, structure 5 (glycogenin-2[1,4-Glc]) [extracellular space] <=> glycogen, structure 5 (glycogenin-2[1,4-Glc]) [periplasm]

144. GlcNAc-alpha-1,4-Core 1 diffusion extracellular to periplasm (GNCORE1tex)
   GlcNAc-alpha-1,4-Core 1 [extracellular space] <=> GlcNAc-alpha-1,4-Core 1 [periplasm]

145. GlcNAc-alpha-1,4-Core 2 diffusion extracellular to periplasm (GNCORE2tex)
   GlcNAc-alpha-1,4-Core 2 [extracellular space] <=> GlcNAc-alpha-1,4-Core 2 [periplasm]

146. Guanosine diffusion extracellular to periplasm (GSNtex)
   Guanosine [extracellular space] <=> Guanosine [periplasm]

147. Guanosine Transport in via Proton Symport Reversible, periplasmatic (GSNt2rpp)
   Guanosine [periplasm] + proton [periplasm] <=> Guanosine [cytosol] + proton [cytosol]

148. Oxidized glutathione diffusion extracellular to periplasm (GTHOXtex)
   Oxidized glutathione [extracellular space] <=> Oxidized glutathione [periplasm]

149. oxidized glutathione irreversible uniport, periplasmatic (GTHOXti3pp)
   Oxidized glutathione [periplasm] => Oxidized glutathione [cytosol]

150. Water diffusion extracellular to periplasm (H2Otex)
   Water [extracellular space] <=> Water [periplasm]

151. H2O Transport via Diffusion, periplasmatic (H2Otpp)
   Water [periplasm] <=> Water [cytosol]

152. Hydrogen sulfide diffusion extracellular to periplasm (H2Stex)
   Hydrogen sulfide [extracellular space] <=> Hydrogen sulfide [periplasm]

153. h2s transport (diffusion), periplasmatic (H2Stpp)
   Hydrogen sulfide [periplasm] <=> Hydrogen sulfide [cytosol]

154. hydrogen transport, periplasmatic (H2tdpp)
   Hydrogen [cytosol] <=> Hydrogen [periplasm]

155. Hydrogen diffusion extracellular to periplasm (H2tex)
   Hydrogen [extracellular space] <=> Hydrogen [periplasm]

156. hyaluronan degradation product 1 diffusion extracellular to periplasm (HA_DEG1tex)
   hyaluronan degradation product 1 [extracellular space] <=> hyaluronan degradation product 1 [periplasm]

157. hyaluronan biosynthesis, precursor 1 diffusion extracellular to periplasm (HA_PRE1tex)
   hyaluronan biosynthesis, precursor 1 [extracellular space] <=> hyaluronan biosynthesis, precursor 1 [periplasm]

158. hyaluronan diffusion extracellular to periplasm (HAtex)
   hyaluronan [extracellular space] <=> hyaluronan [periplasm]

159. Mercury (Hg+2) ABC transporter, periplasmatic (HG2abcpp)
   ATP [cytosol] + Water [cytosol] + Hg2+ [cytosol] => ADP [cytosol] + proton [cytosol] + Hg2+ [periplasm] + hydrogenphosphate [cytosol]

160. Hg2+ diffusion extracellular to periplasm (HG2tex)
   Hg2+ [extracellular space] <=> Hg2+ [periplasm]

161. Homogalacturonan, 100 galacturonate residues. Assumed to be methylated/ acetylated in every 5th residue. Citrus HG consists of 7... <Preview truncated at 128 characters> (HOMOGALtex)
   Homogalacturonan, 100 galacturonate residues. Assumed to be methylated/ acetylated in every 5th residue. Citrus HG consists of 7... <Preview truncated at 128 characters> [extracellular space] <=> Homogalacturonan, 100 galacturonate residues. Assumed to be methylated/ acetylated in every 5th residue. Citrus HG consists of 7... <Preview truncated at 128 characters> [periplasm]

162. Product AS3TASE_HS2, GlcN2S-IdoA-GlcNAc-GlcA-Gal-Gal-Xyl-L-Ser (protein) diffusion extracellular to periplasm (HSPG_DEGR_10tex)
   Heparan sulfate degradation product 10 [extracellular space] <=> Heparan sulfate degradation product 10 [periplasm]